One subsystem of EMBL GEMs Saccharomonospora saliphila YIM 90502, a genome-scale metabolic model of Saccharomonospora saliphila YIM 90502: 6 reactions and 1 gene.
The model file names no subsystems; reactions are grouped by the subsystem or pathway that their identifiers have in BiGG, VMH, KEGG or MetaCyc, so a group may be only a fragment of its pathway.

1. 3 Hydroxyacyl ACPCoA Transacylase
   (R)-3-Hydroxydodecanoyl-[acyl-carrier protein] + Coenzyme A <-> Acyl carrier protein + (R)-3-Hydroxydodecanoyl-CoA  (cytosol)

2. 3 Hydroxyacyl ACPCoA Transacylase
   (R)-3-Hydroxytetradecanoyl-[acyl-carrier protein] + Coenzyme A <-> Acyl carrier protein + (R)-3-hydroxytetradecanoyl-coa  (cytosol)

3. 3 Hydroxyacyl ACPCoA Transacylase
   (R)-3-Hydroxyhexanoyl-[acyl-carrier protein] + Coenzyme A <-> Acyl carrier protein + (R)-Hydroxyhexanoyl-CoA  (cytosol)

4. 3R  3 Hydroxyacyl CoANADP oxidoreductase, EC 1.1.1.36
   3-Oxohexanoyl-CoA + H+ + Nicotinamide adenine dinucleotide phosphate - reduced <-> Nicotinamide adenine dinucleotide phosphate + (R)-Hydroxyhexanoyl-CoA  (cytosol)
   Genes: WP_019814828.1

5. 3R  3 Hydroxyacyl CoANADP oxidoreductase, EC 1.1.1.36
   3-Oxotetradecanoyl-CoA + H+ + Nicotinamide adenine dinucleotide phosphate - reduced <-> Nicotinamide adenine dinucleotide phosphate + (R)-3-hydroxytetradecanoyl-coa  (cytosol)
   Genes: WP_019814828.1

6. R  Hydroxyacyl CoANADP oxidoreductase
   3-Oxododecanoyl-CoA + H+ + Nicotinamide adenine dinucleotide phosphate - reduced <-> Nicotinamide adenine dinucleotide phosphate + (R)-3-Hydroxydodecanoyl-CoA  (cytosol)
   Genes: WP_019814828.1

Subsystem: PHAs Metabolism